A KEGG organism pathway
Organism: Odocoileus virginianus (white-tailed deer) (Eukaryotes > Animals > Mammals > Artiodactyla)
The steps and any description are KEGG's general ones. This genome's genes are matched to them by orthology.

[Interactions and regulation (reference wiring, genes placed by orthology)]
  FJX1 inhibits DCHS1/DCHS2.
  DCHS1/DCHS2 binds FAT4.
  CSNK1E activates FAT4 by phosphorylation.
  LIX1L activates FAT4.
  LLGL2/LLGL1 inhibits PRKCI.
  PRKCI indirectly activates RASSF2/RASSF4.
  ACTB/ACTG1 indirectly inhibits LATS2/LATS1.
  LATS2/LATS1 inhibits YAP1 by phosphorylation.
  RERE binds FAT4.
  FJX1 activates FAT4.
  MAPK9/MAPK10/MAPK8 indirectly inhibits LATS2/LATS1.
  NF2 binds WWC1.
  NF2 activates SAV1.
  WWC1 activates SAV1.
  The complex of YAP1 + TEAD2 group (TEAD2, TEAD3, TEAD1, TEAD4) induces expression of CCNE2/CCNE1, MYC, WWC1, FJX1, CRB2/CRB1 and WNT1.
  CRB2/CRB1 binds CRB2/CRB1.
  WTIP/AJUBA/LIMD1 inhibits SAV1 and LATS2/LATS1.
  LLGL2/LLGL1 indirectly inhibits YAP1.
  The complex of TSHZ1/TSHZ3/TSHZ2 + YAP1 induces expression of MYC.

[Genes]
  WNT1 (110133189): wingless-type MMTV integration site family, member 1 [K03209]
  PPP2R1B (110130345): serine/threonine-protein phosphatase 2A regulatory subunit A [K03456]
  PPP2R1A (110148910): serine/threonine-protein phosphatase 2A regulatory subunit A [K03456]
  PARD3 (110124231): partitioning defective protein 3 [K04237]
  PPP2R2A (110122190): serine/threonine-protein phosphatase 2A regulatory subunit B [K04354]
  PPP2R2C (110124267): serine/threonine-protein phosphatase 2A regulatory subunit B [K04354]
  PPP2R2B (110134216): serine/threonine-protein phosphatase 2A regulatory subunit B [K04354]
  MYC (110125902): Myc proto-oncogene protein [K04377]
  PPP2CB (110128335): serine/threonine-protein phosphatase 2A catalytic subunit [K04382; EC 3.1.3.16]
  PPP2CA (110146930): serine/threonine-protein phosphatase 2A catalytic subunit [K04382; EC 3.1.3.16]
  MAPK9 (110124700): mitogen-activated protein kinase 8/9/10 (c-Jun N-terminal kinase) [K04440; EC 2.7.11.24]
  MAPK10 (110142760): mitogen-activated protein kinase 8/9/10 (c-Jun N-terminal kinase) [K04440; EC 2.7.11.24]
  MAPK8 (110152500): mitogen-activated protein kinase 8/9/10 (c-Jun N-terminal kinase) [K04440; EC 2.7.11.24]
  SMAD1 (110148613): mothers against decapentaplegic homolog 1 [K04676]
  RERE (110149615): arginine-glutamic acid dipeptide repeats protein [K05628]
  ACTB (110125611): actin beta/gamma 1 [K05692]
  ACTG1 (110145934): actin beta/gamma 1 [K05692]
  PRKCI (110145804): atypical protein kinase C iota type [K06069; EC 2.7.11.13]
  PALS1 (110144978): MAGUK p55 subfamily member 5 [K06091]
  139029893: MAGUK p55 subfamily member 5 [K06091]
  PARD6G (110126135): partitioning defective protein 6 [K06093]
  PARD6A (110131946): partitioning defective protein 6 [K06093]
  PARD6B (110134285): partitioning defective protein 6 [K06093]
  110151134: partitioning defective protein 6 [K06093]
  LLGL2 (110132425): lethal(2) giant larvae protein [K06094]
  LLGL1 (110150971): lethal(2) giant larvae protein [K06094]
  MPDZ (110130558): multiple PDZ domain protein [K06095]
  CCNE2 (110124571): G1/S-specific cyclin-E1 [K06626]
  CCNE1 (110139349): G1/S-specific cyclin-E1 [K06626]
  YWHAE (110147988): 14-3-3 protein epsilon [K06630]
  MOB1B (110126662): MOB kinase activator 1 [K06685]
  MOB1A (110138718): MOB kinase activator 1 [K06685]
  LATS2 (110135858): serine/threonine-protein kinase LATS1/2 [K08791; EC 2.7.11.1]
  LATS1 (110148329): serine/threonine-protein kinase LATS1/2 [K08791; EC 2.7.11.1]
  CSNK1E (110138977): casein kinase 1, epsilon [K08960; EC 2.7.11.1]
  TSHZ1 (110127209): teashirt [K09236]
  TSHZ3 (110130947): teashirt [K09236]
  TSHZ2 (110141857): teashirt [K09236]
  TEAD2 (110132301): transcriptional enhancer factor [K09448]
  TEAD3 (110133065): transcriptional enhancer factor [K09448]
  TEAD1 (110137071): transcriptional enhancer factor [K09448]
  TEAD4 (110147792): transcriptional enhancer factor [K09448]
  RASSF2 (110131210): Ras association domain-containing protein 2/4 [K09851]
  RASSF4 (110140479): Ras association domain-containing protein 2/4 [K09851]
  TP63 (110124321): tumor protein p63 [K10149]
  DLG1 (110133739): disks large protein 1 [K12076]
  SCRIB (110131903): protein scribble [K16175]
  YWHAZ (110125417): 14-3-3 protein beta/theta/zeta [K16197]
  YWHAB (110149127): 14-3-3 protein beta/theta/zeta [K16197]
  YWHAQ (110149564): 14-3-3 protein beta/theta/zeta [K16197]
  DCHS1 (110127331): protocadherin-16/23 [K16507]
  DCHS2 (110136096): protocadherin-16/23 [K16507]
  FAT4 (110122682): protocadherin Fat 4 [K16669]
  LIX1L (110144339): LIX1-like protein [K16673]
  FJX1 (110144866): four-jointed box protein 1 [K16674]
  ZDHHC14 (110138871): palmitoyltransferase ZDHHC14/18 [K16675; EC 2.3.1.225]
  ZDHHC18 (110147594): palmitoyltransferase ZDHHC14/18 [K16675; EC 2.3.1.225]
  LPP (110133881): lipoma-prefererred partner [K16676]
  CRB2 (110123875): protein crumbs [K16681]
  CRB1 (110152498): protein crumbs [K16681]
  WTIP (110139710): LIM domain-containing protein [K16682]
  AJUBA (110147793): LIM domain-containing protein [K16682]
  LIMD1 (110152313): LIM domain-containing protein [K16682]
  NF2 (110146339): merlin [K16684]
  WWC1 (110136430): protein KIBRA [K16685]
  SAV1 (110139854): scaffold protein salvador [K16686]
  YAP1 (110128545): transcriptional coactivator YAP1 [K16687]
  DLG5 (110122296): discs large protein 5 [K24050]

Name of this pathway: Hippo signaling pathway - fly - Odocoileus virginianus (white-tailed deer)
KEGG pathway ovr04391
Class: Environmental Information Processing > Signal transduction
